xyloglucan biosynthesis

Organism: Nelumbo nucifera
Source: SacredlotusCyc enzyme list, placed on PMN pathways by enzyme name (computationally predicted pathway/genome database)

Reactions in order:
1. UDP-α-D-glucose + a 1,4-β-D-glucan => a 1,4-β-D-glucan + UDP (EC 2.4.1.168; RXN-12419)
   no enzyme is linked to this step in the database
2. a 1,4-β-D-glucan + UDP-α-D-xylose => a GXGG xylogulcan + UDP (EC 2.4.2.39; RXN-9461)
   enzyme: xyloglucan 6-xylosyltransferase, encoded by LOC104598056, LOC104609734, LOC104598978, LOC104612365, LOC104598272, LOC104595557, LOC104605331, LOC104589898, LOC104606145, LOC104608709, LOC104609129
3. a GXGG xylogulcan + 2 UDP-α-D-xylose => an XXXG xylogulcan + 2 UDP + 2 H+ (EC 2.4.2.39; RXN-12415)
   enzyme: xyloglucan 6-xylosyltransferase, encoded by LOC104598056, LOC104609734, LOC104598978, LOC104612365, LOC104598272, LOC104595557, LOC104605331, LOC104589898, LOC104606145, LOC104608709, LOC104609129
4. UDP-α-D-galactose + an XXXG xylogulcan => an XXLG xylogulcan + UDP (RXN-9462)
   enzyme: xyloglucan galactosyltransferase, encoded by LOC104611883, LOC104600984, LOC104601040, LOC104612982, LOC104602744, LOC104605155, LOC104589903, LOC104597170
5. UDP-α-D-galactose + an XXLG xylogulcan => an XLLG xylogulcan + UDP (RXN-12418)
   no enzyme is linked to this step in the database
6. GDP-β-L-fucose + an XLLG xylogulcan => an XLFG xylogulcan + GDP + H+ (EC 2.4.1; RXN-9463)
   no enzyme is linked to this step in the database

Genes (19): LOC104598056, LOC104609734, LOC104598978, LOC104612365, LOC104598272, LOC104595557, LOC104605331, LOC104589898, LOC104606145, LOC104608709, LOC104609129, LOC104611883, LOC104600984, LOC104601040, LOC104612982, LOC104602744, LOC104605155, LOC104589903, LOC104597170

Identifier: PWY-5936
Pathway class: Polysaccharide Biosynthesis
Evidence in the reference record: experimental
References: PMID 17011813, 12837954, 12032363

Summary (from the reference record of this pathway):
General Background Xyloglucan is the major component of the hemicellulose in cell walls of dicotyledon type I and non-graminaceous monocotyledons plants. It also exists in some seeds of trees growing in the tropical zone. Xyloglucan interacts with cellulose microfibrils via hydrogen bonds to form a structural network that is assumed to play a key role in cell wall integrity. Cross-linking between the xyloglucan chains is a major factor in the stability of the resulting three-dimensional matrix. Xyloglucan has a backbone of β-1,4-linked glucose residues, most of which are substituted in C-6 by α-D-xylosyl residues [PMID 8252539]. Some of the xylosyl residues are further substituted by (1,2)-β-D-galactosyl residues, and some of the galactosyl residues are capped by (1,2)-α-L-fucose [PMID 12837954, 17011813]. A common terminology uses G for basic non-substituted glucosyl units within a xylosylglycan, X for glucose residues substituted by α-D-xylose, L for glucose residues substituted by α-D-xylose and β-D-galactose, and F for glucose residues substituted by α-D-xylose, β-D-galactose and α-L-fucose. Fucosyl residues are typically absent from seed xyloglucans but present on the xyloglucans in the vegatative portions of the same plant. Most xylosylglucans consist of repeating heptasaccharide XXXG units. The average molecular weight of xyloglucan is more than 50 000. About This Pathway The biosynthesis of xyloglucan is still not well understood. It is well established that xyloglucan is assembled within Golgi stacks and transported in Golgi-derived vesicles to the cell wall. The glucan synthase that is involved in xyloglucan synthesis is likely encoded by AT3G28180 gene, characterized from Nasturtium and Arabidopsis [PMID 17488821]. Three xyloglucan 6-xylosyltransferase enzymes that catalyze the transfer of xylose from UDP-α-D-xylose onto β(1,4)-linked glucan chains have been reported from Arabidopsis thaliana [PMID 12032363, 16982611, 18557833]. Two of the enzymes (AT3G62720 and AT4G02500) were shown to preferentially add one xylose to unsubstituted glucans at the second position from the non-reducing end. When using cellohexaose (GGGGGG), the preferred substrate, the enzymes produced mostly GGXGGG, with GGXXGG also formed after long incubations with a high substrate ratio [PMID 16982611]. While the activity of the third enzyme, AT1G74380, has not been well characterized, it has been shown that a mutant lacking it shows a reduced xyloglucan content [PMID 18557833]. A xyloglucan galactosyltransferase (AT2G20370) that attaches an α-L-D-galactose residue specifically to the third xylose residue within the XXXG core structure has been reported from Arabidopsis [PMID 12837954]. Other galactosyltransferases may be necessary for galactosylation of other opsitions [PMID 15020758]. Finally, the Arabidopsis xyloglucan α-1,2-fucosyltransferase (AT2G03220) that attaches an α-L-fucose residue to the third xylose residue within the XXXG core structure has been identified and characterized [PMID 11854459].
